A KEGG organism pathway
Organism: Kroppenstedtia eburnea (Prokaryotes > Bacteria > Bacilli > Kroppenstedtia)
Genes are placed on KEGG's reference pathway by orthology. The organism may not use every step.

[Reaction sequence 1 (genes listed for only part of it)]
1. UDP-N-acetyl-alpha-D-glucosamine => UDP-N-acetyl-2-amino-2-deoxy-D-glucuronate. UDP-N-acetyl-alpha-D-glucosamine + 2 NAD+ + H2O <=> UDP-N-acetyl-2-amino-2-deoxy-D-glucuronate + 2 NADH + 2 H+ (R00421, EC 1.1.1.136). Catalysed by UDP-N-acetyl-D-glucosamine dehydrogenase: GXN75_16705.
2. UDP-N-acetyl-2-amino-2-deoxy-D-glucuronate => UDP-2-acetamido-2-deoxy-alpha-D-ribo-hex-3-uluronate. UDP-N-acetyl-2-amino-2-deoxy-D-glucuronate + NAD+ <=> UDP-2-acetamido-2-deoxy-alpha-D-ribo-hex-3-uluronate + NADH + H+ (R10140, EC 1.1.1.335). Catalysed by UDP-N-acetyl-2-amino-2-deoxyglucuronate dehydrogenase: GXN75_16715.
3. UDP-2-acetamido-2-deoxy-alpha-D-ribo-hex-3-uluronate => UDP-2-acetamido-3-amino-2,3-dideoxy-alpha-D-glucuronate. Reaction R10141. No gene is listed for this step.
4. UDP-2-acetamido-3-amino-2,3-dideoxy-alpha-D-glucuronate => UDP-2,3-diacetamido-2,3-dideoxy-alpha-D-glucuronate. Reaction R10100. No gene is listed for this step.
5. UDP-2,3-diacetamido-2,3-dideoxy-alpha-D-glucuronate <=> UDP-2,3-diacetamido-2,3-dideoxy-alpha-D-mannuronate (R09600, EC 5.1.3.23). Catalysed by UDP-GlcNAc3NAcA epimerase: wecB (GXN75_16725).

[Further reactions]
- N-Acetyl-alpha-D-glucosamine 1-phosphate => UDP-N-acetyl-alpha-D-glucosamine. UTP + N-Acetyl-alpha-D-glucosamine 1-phosphate <=> Diphosphate + UDP-N-acetyl-alpha-D-glucosamine (R00416, EC 2.7.7.23). Catalysed by bifunctional UDP-N-acetylglucosamine pyrophosphorylase / glucosamine-1-phosphate N-acetyltransferase: glmU (GXN75_00655).

This pathway is O-Antigen nucleotide sugar biosynthesis - Kroppenstedtia eburnea.
KEGG pathway keb00541
Class: Metabolism > Glycan biosynthesis and metabolism
